Organism: Trichoderma gamsii. Proteins placed by automatic annotation (unreviewed entries).

Other members. Genes: TGAM01_v209881 (A0A2P4ZAG3)

Pathway: UMP biosynthesis via salvage pathway (pyrimidine metabolism) in Trichoderma gamsii.
